Lipoprotein biosynthesis (diacylglyceryl transfer) in Sulfitobacter noctilucicola

Class: Protein modification. Proteins placed by automatic annotation (unreviewed entries).

Member: phosphatidylglycerol--prolipoprotein diacylglyceryl transferase (EC 2.5.1.145). Genes: lgt (GGR93_001229, A0A7W6Q3D5)
  L-cysteinyl-[prolipoprotein] + a 1,2-diacyl-sn-glycero-3-phospho-(1'-sn-glycerol) = an S-1,2-diacyl-sn-glyceryl-L-cysteinyl-[prolipoprotein] + sn-glycerol 1-phosphate + H(+) [RHEA:56712]
